Pathway: Fatty acid degradation - Trichosurus vulpecula (common brushtail)
KEGG pathway tvp00071
Organism: Trichosurus vulpecula (common brushtail) (Eukaryotes > Animals > Mammals > other Metatheria)
Genes are placed on KEGG's reference pathway by orthology. The organism may not use every step.
Class: Metabolism > Lipid metabolism

[beta-Oxidation (module M00087, complete in this genome)]
(1) Palmitoyl-CoA => trans-Hexadec-2-enoyl-CoA. Palmitoyl-CoA + FAD <=> trans-Hexadec-2-enoyl-CoA + FADH2 (R01279, EC 1.3.3.6, 1.3.8.7, 1.3.8.8, 1.3.8.9). Catalysed by acyl-CoA oxidase: ACOX1 (118846248), ACOX3 (118852987); acyl-CoA dehydrogenase: ACADM (118846021); long-chain-acyl-CoA dehydrogenase: ACADL (118846572); very long chain acyl-CoA dehydrogenase: 118847398, ACADVL (118856936).
(2) trans-Hexadec-2-enoyl-CoA <=> (S)-3-Hydroxyhexadecanoyl-CoA. (S)-3-Hydroxyhexadecanoyl-CoA <=> trans-Hexadec-2-enoyl-CoA + H2O (R04738, EC 4.2.1.17). Catalysed by enoyl-CoA hydratase: ECHS1 (118828108); enoyl-CoA hydratase / 3-hydroxyacyl-CoA dehydrogenase / 3,2-trans-enoyl-CoA isomerase: 118856415, 118856582; enoyl-CoA hydratase / long-chain 3-hydroxyacyl-CoA dehydrogenase: HADHA (118841880).
(3) (S)-3-Hydroxyhexadecanoyl-CoA <=> 3-Oxopalmitoyl-CoA. (S)-3-Hydroxyhexadecanoyl-CoA + NAD+ <=> 3-Oxopalmitoyl-CoA + NADH + H+ (R04737, EC 1.1.1.211, 1.1.1.35). Catalysed by 3-hydroxyacyl-CoA dehydrogenase: HADH (118853289); enoyl-CoA hydratase / 3-hydroxyacyl-CoA dehydrogenase / 3,2-trans-enoyl-CoA isomerase: 118856415, 118856582; enoyl-CoA hydratase / long-chain 3-hydroxyacyl-CoA dehydrogenase: HADHA.
(4) 3-Oxopalmitoyl-CoA <=> Tetradecanoyl-CoA + Acetyl-CoA. Tetradecanoyl-CoA + Acetyl-CoA <=> CoA + 3-Oxopalmitoyl-CoA (R03991, EC 2.3.1.16). Catalysed by acetyl-CoA acyltransferase 2: ACAA2 (118855249); acetyl-CoA acyltransferase: HADHB (118841881); acetyl-CoA acyltransferase 1: ACAA1 (118831156).
(5) Tetradecanoyl-CoA => trans-Tetradec-2-enoyl-CoA. Tetradecanoyl-CoA + FAD <=> trans-Tetradec-2-enoyl-CoA + FADH2 (R03990, EC 1.3.3.6, 1.3.8.7, 1.3.8.8, 1.3.8.9). Catalysed by acyl-CoA oxidase: ACOX1, ACOX3; acyl-CoA dehydrogenase: ACADM; long-chain-acyl-CoA dehydrogenase: ACADL; very long chain acyl-CoA dehydrogenase: 118847398, ACADVL.
(6) trans-Tetradec-2-enoyl-CoA <=> (S)-3-Hydroxytetradecanoyl-CoA. (S)-3-Hydroxytetradecanoyl-CoA <=> trans-Tetradec-2-enoyl-CoA + H2O (R04740, EC 4.2.1.17). Catalysed by enoyl-CoA hydratase: ECHS1; enoyl-CoA hydratase / 3-hydroxyacyl-CoA dehydrogenase / 3,2-trans-enoyl-CoA isomerase: 118856415, 118856582; enoyl-CoA hydratase / long-chain 3-hydroxyacyl-CoA dehydrogenase: HADHA.
(7) (S)-3-Hydroxytetradecanoyl-CoA <=> 3-Oxotetradecanoyl-CoA. (S)-3-Hydroxytetradecanoyl-CoA + NAD+ <=> 3-Oxotetradecanoyl-CoA + NADH (R04739, EC 1.1.1.211, 1.1.1.35). Catalysed by 3-hydroxyacyl-CoA dehydrogenase: HADH; enoyl-CoA hydratase / 3-hydroxyacyl-CoA dehydrogenase / 3,2-trans-enoyl-CoA isomerase: 118856415, 118856582; enoyl-CoA hydratase / long-chain 3-hydroxyacyl-CoA dehydrogenase: HADHA.
(8) 3-Oxotetradecanoyl-CoA <=> Lauroyl-CoA + Acetyl-CoA. Lauroyl-CoA + Acetyl-CoA <=> CoA + 3-Oxotetradecanoyl-CoA (R03858, EC 2.3.1.16). Catalysed by acetyl-CoA acyltransferase 2: ACAA2; acetyl-CoA acyltransferase: HADHB; acetyl-CoA acyltransferase 1: ACAA1.
(9) Lauroyl-CoA => 2-trans-Dodecenoyl-CoA. Lauroyl-CoA + FAD <=> 2-trans-Dodecenoyl-CoA + FADH2 (R03857, EC 1.3.3.6, 1.3.8.7, 1.3.8.8). Catalysed by acyl-CoA oxidase: ACOX1, ACOX3; acyl-CoA dehydrogenase: ACADM; long-chain-acyl-CoA dehydrogenase: ACADL.
(10) 2-trans-Dodecenoyl-CoA <=> (S)-3-Hydroxydodecanoyl-CoA. (S)-3-Hydroxydodecanoyl-CoA <=> 2-trans-Dodecenoyl-CoA + H2O (R04170, EC 4.2.1.17). Catalysed by enoyl-CoA hydratase: ECHS1; enoyl-CoA hydratase / 3-hydroxyacyl-CoA dehydrogenase / 3,2-trans-enoyl-CoA isomerase: 118856415, 118856582; enoyl-CoA hydratase / long-chain 3-hydroxyacyl-CoA dehydrogenase: HADHA.
(11) (S)-3-Hydroxydodecanoyl-CoA <=> 3-Oxododecanoyl-CoA. (S)-3-Hydroxydodecanoyl-CoA + NAD+ <=> 3-Oxododecanoyl-CoA + NADH + H+ (R04741, EC 1.1.1.211, 1.1.1.35). Catalysed by 3-hydroxyacyl-CoA dehydrogenase: HADH; enoyl-CoA hydratase / 3-hydroxyacyl-CoA dehydrogenase / 3,2-trans-enoyl-CoA isomerase: 118856415, 118856582; enoyl-CoA hydratase / long-chain 3-hydroxyacyl-CoA dehydrogenase: HADHA.
(12) 3-Oxododecanoyl-CoA <=> Decanoyl-CoA + Acetyl-CoA. Decanoyl-CoA + Acetyl-CoA <=> CoA + 3-Oxododecanoyl-CoA (R04742, EC 2.3.1.16). Catalysed by acetyl-CoA acyltransferase 2: ACAA2; acetyl-CoA acyltransferase: HADHB; acetyl-CoA acyltransferase 1: ACAA1.
(13) Decanoyl-CoA => trans-Dec-2-enoyl-CoA. Decanoyl-CoA + FAD <=> trans-Dec-2-enoyl-CoA + FADH2 (R04754, EC 1.3.3.6, 1.3.8.7, 1.3.8.8). Catalysed by acyl-CoA oxidase: ACOX1, ACOX3; acyl-CoA dehydrogenase: ACADM; long-chain-acyl-CoA dehydrogenase: ACADL.
(14) trans-Dec-2-enoyl-CoA <=> (S)-Hydroxydecanoyl-CoA. (S)-Hydroxydecanoyl-CoA <=> trans-Dec-2-enoyl-CoA + H2O (R04744, EC 4.2.1.17). Catalysed by enoyl-CoA hydratase: ECHS1; enoyl-CoA hydratase / 3-hydroxyacyl-CoA dehydrogenase / 3,2-trans-enoyl-CoA isomerase: 118856415, 118856582; enoyl-CoA hydratase / long-chain 3-hydroxyacyl-CoA dehydrogenase: HADHA.
(15) (S)-Hydroxydecanoyl-CoA <=> 3-Oxodecanoyl-CoA. (S)-Hydroxydecanoyl-CoA + NAD+ <=> 3-Oxodecanoyl-CoA + NADH + H+ (R04743, EC 1.1.1.211, 1.1.1.35). Catalysed by 3-hydroxyacyl-CoA dehydrogenase: HADH; enoyl-CoA hydratase / 3-hydroxyacyl-CoA dehydrogenase / 3,2-trans-enoyl-CoA isomerase: 118856415, 118856582; enoyl-CoA hydratase / long-chain 3-hydroxyacyl-CoA dehydrogenase: HADHA.
(16) 3-Oxodecanoyl-CoA <=> Octanoyl-CoA + Acetyl-CoA. Octanoyl-CoA + Acetyl-CoA <=> CoA + 3-Oxodecanoyl-CoA (R03778, EC 2.3.1.16). Catalysed by acetyl-CoA acyltransferase 2: ACAA2; acetyl-CoA acyltransferase: HADHB; acetyl-CoA acyltransferase 1: ACAA1.
(17) Octanoyl-CoA => trans-Oct-2-enoyl-CoA. Octanoyl-CoA + FAD <=> trans-Oct-2-enoyl-CoA + FADH2 (R03777, EC 1.3.3.6, 1.3.8.7, 1.3.8.8). Catalysed by acyl-CoA oxidase: ACOX1, ACOX3; acyl-CoA dehydrogenase: ACADM; long-chain-acyl-CoA dehydrogenase: ACADL.
(18) trans-Oct-2-enoyl-CoA <=> (S)-3-Hydroxyoctanoyl-CoA. (S)-3-Hydroxyoctanoyl-CoA <=> trans-Oct-2-enoyl-CoA + H2O (R04746, EC 4.2.1.17). Catalysed by enoyl-CoA hydratase: ECHS1; enoyl-CoA hydratase / 3-hydroxyacyl-CoA dehydrogenase / 3,2-trans-enoyl-CoA isomerase: 118856415, 118856582; enoyl-CoA hydratase / long-chain 3-hydroxyacyl-CoA dehydrogenase: HADHA.
(19) (S)-3-Hydroxyoctanoyl-CoA <=> 3-Oxooctanoyl-CoA. (S)-3-Hydroxyoctanoyl-CoA + NAD+ <=> 3-Oxooctanoyl-CoA + NADH + H+ (R04745, EC 1.1.1.211, 1.1.1.35). Catalysed by 3-hydroxyacyl-CoA dehydrogenase: HADH; enoyl-CoA hydratase / 3-hydroxyacyl-CoA dehydrogenase / 3,2-trans-enoyl-CoA isomerase: 118856415, 118856582; enoyl-CoA hydratase / long-chain 3-hydroxyacyl-CoA dehydrogenase: HADHA.
(20) 3-Oxooctanoyl-CoA <=> Hexanoyl-CoA + Acetyl-CoA. Hexanoyl-CoA + Acetyl-CoA <=> CoA + 3-Oxooctanoyl-CoA (R04747, EC 2.3.1.16). Catalysed by acetyl-CoA acyltransferase 2: ACAA2; acetyl-CoA acyltransferase: HADHB; acetyl-CoA acyltransferase 1: ACAA1.
(21) Hexanoyl-CoA => trans-Hex-2-enoyl-CoA. Hexanoyl-CoA + FAD <=> trans-Hex-2-enoyl-CoA + FADH2 (R04751, EC 1.3.3.6, 1.3.8.1, 1.3.8.5, 1.3.8.7, 1.3.8.8). Catalysed by acyl-CoA oxidase: ACOX1, ACOX3; butyryl-CoA dehydrogenase: ACADS (118829830); acyl-CoA dehydrogenase: ACADM; long-chain-acyl-CoA dehydrogenase: ACADL; short-chain 2-methylacyl-CoA dehydrogenase: ACADSB (118827945).
(22) trans-Hex-2-enoyl-CoA <=> (S)-Hydroxyhexanoyl-CoA. (S)-Hydroxyhexanoyl-CoA <=> trans-Hex-2-enoyl-CoA + H2O (R04749, EC 4.2.1.17). Catalysed by enoyl-CoA hydratase: ECHS1; enoyl-CoA hydratase / 3-hydroxyacyl-CoA dehydrogenase / 3,2-trans-enoyl-CoA isomerase: 118856415, 118856582; enoyl-CoA hydratase / long-chain 3-hydroxyacyl-CoA dehydrogenase: HADHA.
(23) (S)-Hydroxyhexanoyl-CoA <=> 3-Oxohexanoyl-CoA. (S)-Hydroxyhexanoyl-CoA + NAD+ <=> 3-Oxohexanoyl-CoA + NADH + H+ (R04748, EC 1.1.1.211, 1.1.1.35). Catalysed by 3-hydroxyacyl-CoA dehydrogenase: HADH; enoyl-CoA hydratase / 3-hydroxyacyl-CoA dehydrogenase / 3,2-trans-enoyl-CoA isomerase: 118856415, 118856582; enoyl-CoA hydratase / long-chain 3-hydroxyacyl-CoA dehydrogenase: HADHA.
(24) 3-Oxohexanoyl-CoA <=> Butanoyl-CoA + Acetyl-CoA. Acetyl-CoA + Butanoyl-CoA <=> CoA + 3-Oxohexanoyl-CoA (R01177, EC 2.3.1.16, 2.3.1.9). Catalysed by acetyl-CoA C-acetyltransferase: ACAT1 (118838087), ACAT2 (118856274); acetyl-CoA acyltransferase 2: ACAA2; acetyl-CoA acyltransferase: HADHB; acetyl-CoA acyltransferase 1: ACAA1.
(25) Butanoyl-CoA => Crotonoyl-CoA. Butanoyl-CoA + FAD <=> FADH2 + Crotonoyl-CoA (R01175, EC 1.3.3.6, 1.3.8.1, 1.3.8.7). Catalysed by acyl-CoA oxidase: ACOX1, ACOX3; butyryl-CoA dehydrogenase: ACADS; acyl-CoA dehydrogenase: ACADM; short-chain 2-methylacyl-CoA dehydrogenase: ACADSB.
(26) Crotonoyl-CoA <=> (S)-3-Hydroxybutanoyl-CoA. (S)-3-Hydroxybutanoyl-CoA <=> Crotonoyl-CoA + H2O (R03026, EC 4.2.1.17). Catalysed by enoyl-CoA hydratase: ECHS1; enoyl-CoA hydratase / 3-hydroxyacyl-CoA dehydrogenase / 3,2-trans-enoyl-CoA isomerase: 118856415, 118856582; enoyl-CoA hydratase / long-chain 3-hydroxyacyl-CoA dehydrogenase: HADHA.
(27) (S)-3-Hydroxybutanoyl-CoA <=> Acetoacetyl-CoA. (S)-3-Hydroxybutanoyl-CoA + NAD+ <=> Acetoacetyl-CoA + NADH + H+ (R01975, EC 1.1.1.35). Catalysed by 3-hydroxyacyl-CoA dehydrogenase: HADH; enoyl-CoA hydratase / 3-hydroxyacyl-CoA dehydrogenase / 3,2-trans-enoyl-CoA isomerase: 118856415, 118856582.
(28) Acetoacetyl-CoA <=> Acetyl-CoA. 2 Acetyl-CoA <=> CoA + Acetoacetyl-CoA (R00238, EC 2.3.1.16, 2.3.1.9). Catalysed by acetyl-CoA C-acetyltransferase: ACAT1, ACAT2; acetyl-CoA acyltransferase 2: ACAA2; acetyl-CoA acyltransferase: HADHB; acetyl-CoA acyltransferase 1: ACAA1.

[Further reactions]
* Hexadecanoic acid <=> Palmitoyl-CoA. ATP + Hexadecanoic acid + CoA <=> AMP + Palmitoyl-CoA + Diphosphate (R01280, EC 6.2.1.3). Catalysed by long-chain-fatty-acid---CoA ligase: ACSL5 (118828122), ACSL4 (118833012), ACSL6 (118843103), ACSL3 (118845992), 118854012, 118854013, 118854049, 118854050; long-chain-fatty-acid---CoA ligase: ACSBG1 (118829459), ACSBG2 (118850819), 118850850.
* L-Palmitoylcarnitine => Palmitoyl-CoA. Palmitoyl-CoA + L-Carnitine <=> CoA + L-Palmitoylcarnitine (R01923, EC 2.3.1.21). Catalysed by carnitine O-palmitoyltransferase 1, liver isoform: CPT1A (118853109); carnitine O-palmitoyltransferase 2: 118839958, 118845487, 118846049, 118846674; carnitine O-palmitoyltransferase 1, muscle isoform: CPT1B (118850376); carnitine O-palmitoyltransferase 1, brain isoform: CPT1C (118836278).
* Glutaryl-CoA => Crotonoyl-CoA. Glutaryl-CoA + FAD <=> FADH2 + Crotonoyl-CoA + CO2 (R02487, EC 1.3.8.6). Catalysed by glutaryl-CoA dehydrogenase: GCDH (118833691).
* cis,cis-3,6-Dodecadienoyl-CoA <=> trans,cis-Lauro-2,6-dienoyl-CoA (R04756, EC 5.3.3.8). Catalysed by enoyl-CoA hydratase / 3-hydroxyacyl-CoA dehydrogenase / 3,2-trans-enoyl-CoA isomerase: 118856415, 118856582; Delta3-Delta2-enoyl-CoA isomerase: ECI1 (118831482); Delta3-Delta2-enoyl-CoA isomerase: ECI2 (118831137).
* Primary alcohol <=> Aldehyde. Primary alcohol + NAD+ <=> Aldehyde + NADH + H+ (R00623, EC 1.1.1.1). Catalysed by S-(hydroxymethyl)glutathione dehydrogenase / alcohol dehydrogenase: 118853082; alcohol dehydrogenase 1/7: 118853152, 118853486, 118853487, 118854191.
* Aldehyde <=> Fatty acid. Aldehyde + NAD+ + H2O <=> Fatty acid + NADH + H+ (R00631, EC 1.2.1.3). Catalysed by aldehyde dehydrogenase (NAD+): ALDH1B1 (118828437), ALDH16A1 (118839448), ALDH2 (118848541), ALDH3A2 (118856342); aldehyde dehydrogenase family 9 member A1: ALDH9A1 (118846363); aldehyde dehydrogenase family 7 member A1: ALDH7A1 (118828411).
* Fatty acid => omega-Hydroxy fatty acid. Fatty acid + Oxygen + [Reduced NADPH---hemoprotein reductase] <=> omega-Hydroxy fatty acid + [Oxidized NADPH---hemoprotein reductase] + H2O (R01348, EC 1.14.14.80). Catalysed by long-chain fatty acid omega-monooxygenase: 118854098; long-chain fatty acid omega-monooxygenase: 118845836, 118847820.

[Compounds on the reference map, across all species]
CoA; Acetyl-CoA; Aldehyde; Butanoyl-CoA; Palmitoyl-CoA; Fatty acid; Primary alcohol; Acyl-carrier protein; Hexadecanoic acid; Acetoacetyl-CoA; Reduced rubredoxin; Oxidized rubredoxin; Glutarate; Hexadecanal; Glutaryl-CoA; Long-chain fatty acid; 1-Hexadecanol; Crotonoyl-CoA; (S)-3-Hydroxybutanoyl-CoA; Alkane; Lauroyl-CoA; Octanoyl-CoA; Tetradecanoyl-CoA; L-Palmitoylcarnitine; 2-trans-Dodecenoyl-CoA; omega-Hydroxy fatty acid; (R)-3-Hydroxybutanoyl-CoA; alpha-Hydroxy fatty acid; (S)-3-Hydroxyhexadecanoyl-CoA; 3-Oxopalmitoyl-CoA; (S)-3-Hydroxytetradecanoyl-CoA; 3-Oxotetradecanoyl-CoA; (S)-3-Hydroxydodecanoyl-CoA; 3-Oxododecanoyl-CoA; (S)-Hydroxydecanoyl-CoA; 3-Oxodecanoyl-CoA; (S)-3-Hydroxyoctanoyl-CoA; 3-Oxooctanoyl-CoA; (S)-Hydroxyhexanoyl-CoA; 3-Oxohexanoyl-CoA; Hexanoyl-CoA; trans-Hex-2-enoyl-CoA; trans-Hexadec-2-enoyl-CoA; trans-Tetradec-2-enoyl-CoA; Decanoyl-CoA; trans-Dec-2-enoyl-CoA; trans-Oct-2-enoyl-CoA; trans,cis-Lauro-2,6-dienoyl-CoA; cis,cis-3,6-Dodecadienoyl-CoA; Long-chain acyl-[acyl-carrier protein]

[Modules complete in this genome]
* beta-Oxidation, acyl-CoA synthesis (M00086)
* beta-Oxidation (M00087)

[Related pathways]
* Citrate cycle (TCA cycle); Fatty acid biosynthesis; Fatty acid elongation; Glycerolipid metabolism; Glyoxylate and dicarboxylate metabolism; Butanoate metabolism
